Wybutosine-tRNA(Phe) biosynthesis in Wuchereria bancrofti

Class: tRNA modification. Proteins placed by automatic annotation (unreviewed entries).

Other members. Genes: WBA_LOCUS3703 (A0A3P7E0X3)
